Organism: Chenopodium quinoa
Source: MapMan bin assignment (MapMan store resource 546)

Genes assigned to this bin (6):
aur62038266-ra, aur62003953-ra, aur62037446-ra, aur62024545-ra, aur62038780-ra, aur62038787-ra

MapMan bin: Nutrient uptake > transition metal homeostasis > transport > metal cation transporter (NRAMP)
Identifier: 25.4.4.12
Parent bin: Nutrient uptake > transition metal homeostasis > transport
